Glycerol degradation via glycerol kinase pathway in Homarus americanus

Class: Polyol metabolism. Proteins placed by automatic annotation (unreviewed entries).

Sub-pathway: sn-glycerol 3-phosphate from glycerol
Step 1 of 1: glycerol kinase (EC 2.7.1.30). Genes: Gk-L (Hamer_G011367, A0A8J5JPE8)
  glycerol + ATP = sn-glycerol 3-phosphate + ADP + H(+) [RHEA:21644]
